Carbohydrate-active enzymes of one genome, by CAZy family (locus or protein name [GenBank protein]).
Glycoside Hydrolases (GH) in 57 proteins; GlycosylTransferases (GT) in 47 proteins; Polysaccharide Lyases (PL) in 1 proteins; Carbohydrate Esterases (CE) in 6 proteins; Carbohydrate-Binding Modules (CBM) in 7 proteins

GH1
  OW521_16840 [WAH96081.1]
GH3
  OW521_13425 [WAH95454.1]
  OW521_18360 [WAH96361.1]
  OW521_23855 [WAH97331.1]
  OW521_18870 [WAH96452.1]
  OW521_06410 [WAH98480.1]
  OW521_06385 [WAH98475.1]
GH4
  OW521_05305 [WAH98289.1]
GH13
  OW521_10435 (TreS) [WAH99196.1]
  OW521_06260 [WAH99490.1]
  OW521_17125 (TreY) [WAH96133.1]
  OW521_10115 [WAH99540.1]
  OW521_16540 [WAH96025.1]
  OW521_10440 [WAH99545.1]
GH15
  OW521_14725 [WAH99587.1]
  OW521_22950 [WAH97167.1]
  OW521_08595 [WAH98872.1]
  OW521_13350 [WAH95440.1]
  OW521_00785 [WAH99702.1]
GH18
  OW521_05720 [WAH98362.1]
GH20
  OW521_12085 [WAH95209.1]
GH23
  OW521_24105 [WAH99748.1]
GH25
  OW521_19330 [WAH96533.1]
GH29
  OW521_00935 [WAH97498.1]
GH31
  OW521_08590 [WAH98871.1]
GH32
  OW521_10355 [WAH99187.1]
  OW521_16135 [WAH95950.1]
  OW521_06555 [WAH98506.1]
  OW521_10290 [WAH99175.1]
  OW521_10300 [WAH99177.1]
  OW521_05550 [WAH98332.1]
GH32+CBM38
  OW521_10975 [WAH99289.1]
GH33
  OW521_14030 [WAH95567.1]
GH35
  OW521_18470 [WAH96380.1]
GH36
  OW521_15115 [WAH95766.1]
GH38
  OW521_09315 [WAH98995.1]
GH42
  OW521_15150 [WAH95773.1]
GH43
  OW521_23805 [WAH97323.1]
GH57
  OW521_04300 [WAH98110.1]
GH65
  OW521_06685 [WAH98530.1]
GH66
  OW521_10095 [WAH99142.1]
GH68
  OW521_05545 [WAH98331.1]
GH76
  OW521_11245 [WAH99341.1]
GH77
  OW521_07085 (MalQ) [WAH98607.1]
GH78
  OW521_23835 [WAH97328.1]
  OW521_23770 [WAH97317.1]
GH91
  OW521_10340 [WAH99184.1]
GH165
  OW521_10320 [WAH99181.1]
GH176
  OW521_16115 [WAH95948.1]
GH184
  OW521_02540 [WAH97796.1]
  OW521_18650 [WAH96414.1]
  OW521_17355 [WAH96174.1]
GHnc
  OW521_10345 [WAH99185.1]
  OW521_05815 [WAH98379.1]
GT1
  OW521_06665 [WAH98526.1]
  OW521_22360 [WAH97065.1]
GT2
  OW521_19310 [WAH96529.1]
  OW521_23485 [WAH97266.1]
  OW521_19680 [WAH96595.1]
  OW521_19300 [WAH96527.1]
  OW521_17085 [WAH96125.1]
  OW521_21865 [WAH96971.1]
  OW521_19315 (fragment) [WAH96530.1]
  OW521_19290 [WAH96525.1]
  OW521_09265 [WAH98987.1]
  OW521_15770 [WAH95888.1]
  OW521_04455 [WAH98139.1]
  OW521_19325 [WAH96532.1]
  OW521_11675 [WAH99416.1]
  OW521_11170 [WAH99327.1]
  OW521_23395 [WAH97249.1]
  OW521_05710 [WAH98360.1]
  OW521_10835 [WAH99262.1]
  OW521_23205 [WAH97213.1]
  OW521_19245 [WAH96516.1]
GT4
  OW521_08335 [WAH98823.1]
  OW521_22280 [WAH97049.1]
  OW521_15855 [WAH95905.1]
  OW521_16110 [WAH95947.1]
  OW521_22365 [WAH97066.1]
  OW521_17155 (MshA) [WAH96139.1]
  OW521_05100 [WAH98253.1]
  OW521_23035 [WAH97181.1]
  OW521_21700 (GlgA) [WAH96942.1]
  OW521_22370 [WAH97067.1]
  OW521_15860 [WAH99600.1]
GT5
  OW521_04315 [WAH98113.1]
GT20
  OW521_10380 [WAH99544.1]
GT26
  OW521_19675 [WAH96594.1]
GT28
  OW521_03205 (MurG) [WAH97913.1]
GT35
  OW521_10445 (GlgP) [WAH99546.1]
  OW521_20900 (GlgP) [WAH96797.1]
GT39
  OW521_05850 [WAH98385.1]
GT51
  OW521_14705 [WAH95694.1]
  OW521_15075 [WAH95758.1]
GT81
  OW521_01935 [WAH97685.1]
GT119
  OW521_03210 (FtsW) [WAH97914.1]
  OW521_07765 [WAH98720.1]
  OW521_07695 [WAH98708.1]
GTnc
  OW521_05905 [WAH99483.1]
PL31
  OW521_23475 (fragment) [WAH97264.1]
CE4
  OW521_09985 [WAH99120.1]
  OW521_10010 [WAH99125.1]
CE4+GT2
  OW521_23000 [WAH97176.1]
CE9
  OW521_10890 [WAH99273.1]
  OW521_19760 (NagA) [WAH96609.1]
CE14
  OW521_07800 (McA) [WAH98726.1]
CBM48+GH13
  OW521_17130 (TreZ) [WAH96134.1]
  OW521_10430 [WAH99195.1]
  OW521_17120 (GlgX) [WAH96132.1]
CBM50
  OW521_16520 [WAH96021.1]
  OW521_16500 [WAH96019.1]
  OW521_19185 [WAH96505.1]

Name of this entry: Arthrobacter sp. MMS18-M83.